Transport, Outer Membrane Porin in Sphingomonas azotifigens NBRC 15497
Subsystem of EMBL GEMs Sphingomonas azotifigens NBRC 15497, a genome-scale metabolic model of Sphingomonas azotifigens NBRC 15497. It holds 43 reactions and 4 genes.
The model file names no subsystems; reactions are grouped by the subsystem or pathway that their identifiers have in BiGG, VMH, KEGG or MetaCyc, so a group may be only a fragment of its pathway.

1. 3 hydroxyphenylacetic acid transport via diffusion extracellular to periplasm (3hoxpactex)
   3 Hydroxyphenylacetic acid [extracellular space] ⇌ 3 Hydroxyphenylacetic acid [periplasm]
   Genes: WP_084582679.1

2. 5-Dehydro-D-gluconate transport via diffusion (extracellular to periplasm) (5DGLCNtex)
   5-Dehydro-D-gluconate [extracellular space] ⇌ 5-Dehydro-D-gluconate [periplasm]

3. N-Acetyl-D-glucosamine transport via diffusion (extracellular to periplasm) (ACGAtex)
   N-Acetyl-D-glucosamine [extracellular space] ⇌ N-Acetyl-D-glucosamine [periplasm]

4. Acetate transport via diffusion (extracellular to periplasm) (ACtex)
   Acetate [extracellular space] ⇌ Acetate [periplasm]

5. Adenine transport via diffusion (extracellular to periplasm) (ADEtex)
   Adenine [extracellular space] ⇌ Adenine [periplasm]

6. Alpha-ketoglutarate transport via diffusion (extracellular to periplasm) (AKGtex)
   2-Oxoglutarate [extracellular space] ⇌ 2-Oxoglutarate [periplasm]

7. D-alanyl-D-alanine (DalaDala) transport via diffusion (extracellular to periplasm) (ALAALAtex)
   D-Alanyl-D-alanine [extracellular space] ⇌ D-Alanyl-D-alanine [periplasm]

8. Arsenite transport via diffusion (extracellular to periplasm) (ASO3tex)
   Arsenite [extracellular space] ⇌ Arsenite [periplasm]

9. L-aspartate transport via diffusion (extracellular to periplasm) (ASPtex)
   L-Aspartate [extracellular space] ⇌ L-Aspartate [periplasm]

10. Butanesulfonate transport via diffusion (extracellular to periplasm) (BUTSO3tex)
   Butanesulfonate [extracellular space] ⇌ Butanesulfonate [periplasm]

11. Calcium (Ca+2) transport via diffusion (extracellular to periplasm) (CA2tex), EC 3.6.3.8
   Calcium [extracellular space] ⇌ Calcium [periplasm]

12. Cellobiose transport transport via diffusion extracellular to periplasm (CLBtex)
   Cellobiose [extracellular space] ⇌ Cellobiose [periplasm]
   Genes: WP_084582679.1

13. Cellobiose transport via permease (CLBtpp)
   Cellobiose [periplasm] → Cellobiose [cytosol]

14. Chloride (Cl-1) transport via diffusion (extracellular to periplasm) (CLtex)
   Chloride [extracellular space] ⇌ Chloride [periplasm]

15. D-Alanine transport via diffusion (extracellular to periplasm) (DALAtex)
   D-Alanine [extracellular space] ⇌ D-Alanine [periplasm]

16. D-arabinose transport via diffusion (extracellular to periplasm) (DARBtex)
   D Arabinose [extracellular space] ⇌ D Arabinose [periplasm]
   Genes: WP_084582679.1

17. Decanoate transport via diffusion (extracellular to periplasm) (DCAtex)
   Decanoate (n-C10:0) [extracellular space] ⇌ Decanoate (n-C10:0) [periplasm]

18. Ethanesulfonate transport via diffusion (extracellular to periplasm) (ETHSO3tex)
   Ethanesulfonate [extracellular space] ⇌ Ethanesulfonate [periplasm]

19. Formamide transport via diffusion extracellular to periplasm (FOAMtex)
   Formamide [extracellular space] ⇌ Formamide [periplasm]

20. L-fucose transport via diffusion (extracellular to periplasm) (FUCtex)
   L-Fucose [extracellular space] ⇌ L-Fucose [periplasm]

21. Fumarate transport via diffusion (extracellular to periplasm) (FUMtex)
   Fumarate [extracellular space] ⇌ Fumarate [periplasm]

22. D-galactose transport via diffusion (extracellular to periplasm) (GALtex)
   D-Galactose [extracellular space] ⇌ D-Galactose [periplasm]

23. D-galacturonate transport via diffusion (extracellular to periplasm) (GALURtex)
   D-Galacturonate [extracellular space] ⇌ D-Galacturonate [periplasm]

24. Glucose transport via diffusion (extracellular to periplasm) (GLCtex)
   D-Glucose [extracellular space] ⇌ D-Glucose [periplasm]
   Genes: WP_084582865.1

25. Glycerol transport via diffusion (extracellular to periplasm) (GLYCtex)
   Glycerol [extracellular space] ⇌ Glycerol [periplasm]
   Genes: WP_084582865.1

26. H2O transport via diffusion (extracellular to periplasm) (H2Otex)
   H2O [extracellular space] ⇌ H2O [periplasm]
   Genes: WP_084582373.1 or WP_084583191.1 (can also be spontaneous)

27. L-idonate transport via diffusion (extracellular to periplasm) (IDONtex)
   L-Idonate [extracellular space] ⇌ L-Idonate [periplasm]

28. Indole transport via diffusion (extracellular to periplasm) (INDOLEtex)
   Indole [extracellular space] ⇌ Indole [periplasm]

29. Isethionate transport via diffusion (extracellular to periplasm) (ISETACtex)
   Isethionic acid [extracellular space] ⇌ Isethionic acid [periplasm]

30. Molybdate transport via diffusion (extracellular to periplasm) (MOBDtex)
   Molybdate [extracellular space] ⇌ Molybdate [periplasm]

31. Nitrious oxide transport via diffusion (extracellular to periplasm) (N2Otex)
   Nitrous oxide [extracellular space] ⇌ Nitrous oxide [periplasm]

32. Ammonia transport via diffusion (extracellular to periplasm) (NH4tex)
   Ammonium [extracellular space] ⇌ Ammonium [periplasm]
   Genes: none (spontaneous)

33. Nickel transport via diffusion (extracellular to periplasm) (NI2tex)
   Nickel [extracellular space] ⇌ Nickel [periplasm]

34. Oxaloacetate transport via diffusion extracellular to periplasm (OAAtex), EC 5.3.2.2
   Oxaloacetate [extracellular space] ⇌ Oxaloacetate [periplasm]

35. Octanoate transport via diffusion (extracellular to periplasm) (OCTAtex)
   Octanoate (n-C8:0) [extracellular space] ⇌ Octanoate (n-C8:0) [periplasm]

36. Orotate transport via diffusion (extracellular to periplasm) (OROTtex)
   Orotate [extracellular space] ⇌ Orotate [periplasm]

37. L-Prolinylglycine transport via diffusion (extracellular to periplasm) (PROGLYtex)
   L-Prolinylglycine [extracellular space] ⇌ L-Prolinylglycine [periplasm]

38. Putrescine transport via diffusion (extracellular to periplasm) (PTRCtex)
   Putrescine [extracellular space] ⇌ Putrescine [periplasm]

39. Raffinose transport transport via diffusion extracellular to periplasm (RAFFtex)
   Raffinose [extracellular space] ⇌ Raffinose [periplasm]
   Genes: WP_084582679.1

40. Succinate transport via diffusion (extracellular to periplasm) (SUCCtex)
   Succinate [extracellular space] ⇌ Succinate [periplasm]

41. Sulfoaceate transport via diffusion (extracellular to periplasm) (SULFACtex)
   Sulfoacetate [extracellular space] ⇌ Sulfoacetate [periplasm]

42. Taurine transport via diffusion (extracellular to periplasm) (TAURtex)
   Taurine [extracellular space] ⇌ Taurine [periplasm]

43. Trehalose transport via diffusion (extracellular to periplasm) (TREtex)
   Trehalose [extracellular space] ⇌ Trehalose [periplasm]